Naphthalene degradation - Pseudomonas azotoformans
KEGG pathway pazo00626
Organism: Pseudomonas azotoformans (Prokaryotes > Bacteria > other Gammaproteobacteria > Pseudomonas)
Genes are placed on KEGG's reference pathway by orthology. The organism may not use every step.
Class: Metabolism > Xenobiotics biodegradation and metabolism

[Reactions]
* 1-Hydroxymethylnaphthalene => 1-Naphthaldehyde. 1-Hydroxymethylnaphthalene + NAD+ <=> 1-Naphthaldehyde + NADH + H+ (R06917, EC 1.1.1.1). Catalysed by S-(hydroxymethyl)glutathione dehydrogenase / alcohol dehydrogenase: AYR47_13675; alcohol dehydrogenase: AYR47_14300.
* (2-Naphthyl)methanol => 2-Naphthaldehyde. (2-Naphthyl)methanol + NAD+ <=> 2-Naphthaldehyde + NADH + H+ (R06927, EC 1.1.1.1). Catalysed by S-(hydroxymethyl)glutathione dehydrogenase / alcohol dehydrogenase: AYR47_13675; alcohol dehydrogenase: AYR47_14300.
